Lysine biosynthesis - Sphingobacterium paramultivorum
KEGG pathway spay00300
Organism: Sphingobacterium paramultivorum (Prokaryotes > Bacteria > Bacteroidota > Sphingobacterium)
The steps and any description are KEGG's general ones. This genome's genes are matched to them by orthology.
Only part of this genome's gene assignments is listed here.
Class: Metabolism > Amino acid metabolism

## Reactions
  L-Aspartate => 4-Phospho-L-aspartate. ATP + L-Aspartate <=> ADP + 4-Phospho-L-aspartate (R00480, EC 2.7.2.4). Catalysed by bifunctional aspartokinase / homoserine dehydrogenase 1: thrA (HS960_24375).
  (2S,4S)-4-Hydroxy-2,3,4,5-tetrahydrodipicolinate => 2,3,4,5-Tetrahydrodipicolinate. 2,3,4,5-Tetrahydrodipicolinate + NAD+ + H2O <=> (2S,4S)-4-Hydroxy-2,3,4,5-tetrahydrodipicolinate + NADH + H+ (R04198, EC 1.17.1.8). Catalysed by 4-hydroxy-tetrahydrodipicolinate reductase: dapB (HS960_04845), dapB (HS960_08620), dapB (HS960_22255).
  (2S,4S)-4-Hydroxy-2,3,4,5-tetrahydrodipicolinate => 2,3,4,5-Tetrahydrodipicolinate. 2,3,4,5-Tetrahydrodipicolinate + NADP+ + H2O <=> (2S,4S)-4-Hydroxy-2,3,4,5-tetrahydrodipicolinate + NADPH + H+ (R04199, EC 1.17.1.8). Catalysed by 4-hydroxy-tetrahydrodipicolinate reductase: dapB.
  L-Homoserine <=> L-Aspartate 4-semialdehyde. L-Homoserine + NAD+ <=> L-Aspartate 4-semialdehyde + NADH + H+ (R01773, EC 1.1.1.3). Catalysed by bifunctional aspartokinase / homoserine dehydrogenase 1: thrA.
  L-Homoserine <=> L-Aspartate 4-semialdehyde. L-Homoserine + NADP+ <=> L-Aspartate 4-semialdehyde + NADPH + H+ (R01775, EC 1.1.1.3). Catalysed by bifunctional aspartokinase / homoserine dehydrogenase 1: thrA.
